Isoprenoid biosynthesis in Yimella cx-51

Genome GCF_017654605.1 (Actinomycetota); 12 of 18 orthologous groups present.

- GlpA, Glycerol-3-phosphate dehydrogenase (COG0578; EC 1.1.5.3): J5M86_RS01205 (WP_188059879.1, 575 aa), J5M86_RS12240 (WP_188059170.1, 523 aa)
  a quinone + sn-glycerol 3-phosphate = dihydroxyacetone phosphate + a quinol
- GpsA, Glycerol-3-phosphate dehydrogenase (COG0240; EC 1.1.1.94): J5M86_RS04835 (WP_188060090.1, 333 aa)
  (1) sn-glycerol 3-phosphate + NAD(+) = dihydroxyacetone phosphate + NADH + H(+). (2) sn-glycerol 3-phosphate + NADP(+) = dihydroxyacetone phosphate + NADPH + H(+)
- DAK1, Dihydroxyacetone kinase (COG2376; EC 2.7.1.29;EC 2.7.1.121): J5M86_RS08700 (WP_188061010.1, 333 aa), J5M86_RS08705 (WP_188061009.1, 204 aa)
  dihydroxyacetone + ATP = dihydroxyacetone phosphate + ADP + H(+); dihydroxyacetone + phosphoenolpyruvate = dihydroxyacetone phosphate + pyruvate
- Idi, Isopentenyldiphosphate isomerase (COG1443; EC 5.3.3.2): J5M86_RS01710 (WP_188059797.1, 177 aa)
  isopentenyl diphosphate = dimethylallyl diphosphate
- LldD, Isopentenyl-diphosphate delta-isomerase (COG1304; EC 5.3.3.2): J5M86_RS01515 (WP_244328413.1, 427 aa), J5M86_RS08715 (WP_188061007.1, 350 aa)
  isopentenyl diphosphate = dimethylallyl diphosphate
- Dxr, 1-deoxy-D-xylulose 5-phosphate reductoisomerase (COG0743; EC 1.1.1.267): J5M86_RS05345 (WP_188060185.1, 392 aa)
  2-C-methyl-D-erythritol 4-phosphate + NADP(+) = 1-deoxy-D-xylulose 5-phosphate + NADPH + H(+)
- IspA, Geranylgeranyl pyrophosphate synthase (COG0142; EC 2.5.1.10): J5M86_RS01750 (WP_188059789.1, 351 aa), J5M86_RS02700 (WP_188059632.1, 331 aa), J5M86_RS08825 (WP_188060987.1, 360 aa)
  isopentenyl diphosphate + (2E)-geranyl diphosphate = (2E,6E)-farnesyl diphosphate + diphosphate
- IspD, 2-C-methyl-D-erythritol 4-phosphate cytidylyltransferase (COG1211; EC 2.7.7.60): J5M86_RS12430 (WP_244328349.1, 385 aa)
  2-C-methyl-D-erythritol 4-phosphate + CTP + H(+) = 4-CDP-2-C-methyl-D-erythritol + diphosphate
- IspE, 4-diphosphocytidyl-2-C-methyl-D-erythritol 2-phosphate synthase (COG1947; EC 2.7.1.148): J5M86_RS03120 (WP_188059562.1, 308 aa)
  4-CDP-2-C-methyl-D-erythritol + ATP = 4-CDP-2-C-methyl-D-erythritol 2-phosphate + ADP + H(+)
- IspF, 2-C-methyl-D-erythritol 2,4-cyclodiphosphate synthase (COG0245; EC 4.6.1.12): J5M86_RS12430 (WP_244328349.1, 385 aa)
  4-CDP-2-C-methyl-D-erythritol 2-phosphate = 2-C-methyl-D-erythritol 2,4-cyclic diphosphate + CMP
- IspG, 4-hydroxy-3-methylbut-2-enyl diphosphate synthase IspG/GcpE (COG0821; EC 1.17.7.1;EC 1.17.7.3): J5M86_RS05360 (WP_188060187.1, 386 aa)
  (2E)-4-hydroxy-3-methylbut-2-enyl diphosphate + 2 oxidized [2Fe-2S]-[ferredoxin] + H2O = 2-C-methyl-D-erythritol 2,4-cyclic diphosphate + 2 reduced [2Fe-2S]-[ferredoxin] + H(+); (2E)-4-hydroxy-3-methylbut-2-enyl diphosphate + oxidized [flavodoxin] + H2O + 2 H(+) = 2-C-methyl-D-erythritol 2,4-cyclic diphosphate + reduced [flavodoxin]
- IspH, 4-Hydroxy-3-methylbut-2-enyl diphosphate reductase IspH (COG0761; EC 1.17.7.4): J5M86_RS11415 (WP_188059312.1, 339 aa)
  (1) isopentenyl diphosphate + 2 oxidized [2Fe-2S]-[ferredoxin] + H2O = (2E)-4-hydroxy-3-methylbut-2-enyl diphosphate + 2 reduced [2Fe-2S]-[ferredoxin] + 2 H(+). (2) dimethylallyl diphosphate + 2 oxidized [2Fe-2S]-[ferredoxin] + H2O = (2E)-4-hydroxy-3-methylbut-2-enyl diphosphate + 2 reduced [2Fe-2S]-[ferredoxin] + 2 H(+)
Not found in this genome: GldA (COG0371), PksG (COG3425), HMG1 (COG1257), ERG12 (COG1577), ERG8 (COG3890), MVD1 (COG3407)
